C21-steroid hormone metabolism in Formicarius rufipectus

Class: Lipid metabolism. Proteins placed by automatic annotation (unreviewed entries).

Member: cholesterol monooxygenase (side-chain-cleaving) (EC 1.14.15.6). Genes: Cyp11a1_1 (FORRUF_R15020, A0A7L0NVY1), Cyp11a1_0 (FORRUF_R13317, A0A7L0NW69)
  6 reduced [adrenodoxin] + cholesterol + 3 O2 + 6 H(+) = 4-methylpentanal + pregnenolone + 6 oxidized [adrenodoxin] + 4 H2O [RHEA:35739]
